# Cyanoamino acid metabolism - Sorangium sp. So ce836
KEGG pathway sorg00460
Organism: Sorangium sp. So ce836 (Prokaryotes > Bacteria > Myxococcota > Sorangium)
The steps and any description are KEGG's general ones. This genome's genes are matched to them by orthology.
Only part of this genome's gene assignments is listed here.
Class: Metabolism > Metabolism of other amino acids

Reactions:
* alpha-Aminopropiononitrile => Alanine. alpha-Aminopropiononitrile + 2 H2O <=> Alanine + Ammonia (R03542, EC 3.5.5.1). Catalysed by nitrilase: nitA (NQZ70_10387).
* gamma-Amino-gamma-cyanobutanoate => Glutamate. gamma-Amino-gamma-cyanobutanoate + 2 H2O <=> Glutamate + Ammonia (R01887, EC 3.5.5.1). Catalysed by nitrilase: nitA.
* L-Asparagine => L-Aspartate. L-Asparagine + H2O <=> L-Aspartate + Ammonia (R00485, EC 3.5.1.1). Catalysed by L-asparaginase / beta-aspartyl-peptidase: iaaA (NQZ70_03841).
* 3-Cyano-L-alanine => gamma-Glutamyl-beta-cyanoalanine. 3-Cyano-L-alanine + L-Glutamate <=> gamma-Glutamyl-beta-cyanoalanine + H2O (R03970, EC 2.3.2.2). Catalysed by gamma-glutamyltranspeptidase / glutathione hydrolase: NQZ70_01758, ggt_1 (NQZ70_09819), ggt_2 (NQZ70_10089).
* 3-Aminopropiononitrile => gamma-Glutamyl-beta-aminopropiononitrile. 3-Aminopropiononitrile + L-Glutamate <=> gamma-Glutamyl-beta-aminopropiononitrile + H2O (R03971, EC 2.3.2.2). Catalysed by gamma-glutamyltranspeptidase / glutathione hydrolase: NQZ70_01758, ggt_1, ggt_2.
* Dhurrin => (S)-4-Hydroxymandelonitrile. Dhurrin + H2O <=> (S)-4-Hydroxymandelonitrile + beta-D-Glucose (R10035, EC 3.2.1.21). Catalysed by beta-glucosidase: nagZ_2 (NQZ70_08246), nagZ_3 (NQZ70_08846); beta-glucosidase: bglA_1 (NQZ70_04379), bglA_2 (NQZ70_05342), bglA_3 (NQZ70_05497), bglB (NQZ70_06682), gghA (NQZ70_09032).
* Glycine <=> L-Serine. 5,10-Methylenetetrahydrofolate + Glycine + H2O <=> Tetrahydrofolate + L-Serine (R00945, EC 2.1.2.1). Catalysed by glycine hydroxymethyltransferase: glyA (NQZ70_08034).
* Prunasin => Mandelonitrile. Prunasin + H2O <=> Mandelonitrile + D-Glucose (R02558, EC 3.2.1.21). Catalysed by beta-glucosidase: nagZ_2, nagZ_3; beta-glucosidase: bglA_1, bglA_2, bglA_3, bglB, gghA.
* Amygdalin => Prunasin. Prunasin + D-Glucose <=> Amygdalin + H2O (R02985, EC 3.2.1.21). Catalysed by beta-glucosidase: nagZ_2, nagZ_3; beta-glucosidase: bglA_1, bglA_2, bglA_3, bglB, gghA.
* Lotaustralin => (2R)-2-Hydroxy-2-methylbutanenitrile. Lotaustralin + H2O <=> (2R)-2-Hydroxy-2-methylbutanenitrile + beta-D-Glucose (R10039, EC 3.2.1.21). Catalysed by beta-glucosidase: nagZ_2, nagZ_3; beta-glucosidase: bglA_1, bglA_2, bglA_3, bglB, gghA.
* Linamarin => Acetone cyanohydrin. Linamarin + H2O <=> Acetone cyanohydrin + beta-D-Glucose (R10040, EC 3.2.1.21). Catalysed by beta-glucosidase: nagZ_2, nagZ_3; beta-glucosidase: bglA_1, bglA_2, bglA_3, bglB, gghA.
